# RNA biosynthesis > transcriptional regulation > transcription factor (S1Fa)

Organism: Miscanthus sinensis
Source: MapMan bin assignment (PLAZA 5.0)

Genes assigned to this bin (2):
- Misin11G069900
- Misin12G068300

Identifier: 15.5.31
Parent bin: RNA biosynthesis > transcriptional regulation
